Lipoprotein biosynthesis (signal peptide cleavage) in Nocardia terrae

Class: Protein modification. Proteins placed by automatic annotation (unreviewed entries).

Other members. Genes: lspA (GPX89_33390, A0A7K1V645)
